# Mitophagy - animal - Eurytemora carolleeae
KEGG pathway eaf04137
Organism: Eurytemora carolleeae (Eukaryotes > Animals > other Arthropods > Crustaceans)
The steps and any description are KEGG's general ones. This genome's genes are matched to them by orthology.
Class: Cellular Processes > Transport and catabolism

## Interactions and regulation (reference wiring, genes placed by orthology)
111711158 [SMURF] activates the complex of RpL40 group (RpL40, 111696474 [RP-S27Ae], 111716151 [RP-S27Ae], 111702151 [UBB], 111705924 [UBB_C]) + Marf group (Marf, Miro, 111704170 [FKBP8], 111714570 [FKBP8], 111700738 [TOM70], 111703877 [TOM70]) by ubiquitination.
The complex of Pink1 + 111709111 [TOM40] + 111700738 [TOM70]/111703877 [TOM70] + 111695211 [TOM20] activates 111696424 [SIAH1] group (111696424 [SIAH1], 111697659 [SIAH1], 111698661 [SIAH1], 111708981 [SIAH1], 111710435 [SIAH1], 111714454 [SIAH1], 111715803 [SIAH1], 111716679 [SIAH1], 111718434 [SIAH1]), ari-1 and Atg6.
The complex of Pink1 + 111709111 [TOM40] + 111700738 [TOM70]/111703877 [TOM70] + 111695211 [TOM20] activates park by phosphorylation.
ari-1 activates the complex of RpL40 group + Marf group by ubiquitination.
111696424 [SIAH1] group activates the complex of RpL40 group + Marf group by ubiquitination.
park activates the complex of RpL40 group + Marf group by ubiquitination.
park inhibits Marf.
Marf binds Opa1.
Pink1 activates 111713886 [BCL2L1] by phosphorylation.
111713886 [BCL2L1] inhibits 111707010 [PGAM5]/111709515 [PGAM5].
HUWE1 activates the complex of RpL40 group + Marf group by ubiquitination.
IKKepsilon activates 111695328 [SQSTM1] group (111695328 [SQSTM1], 111696442 [SQSTM1], 111702089 [SQSTM1], 111714555 [SQSTM1]) by phosphorylation.
111695328 [SQSTM1] group binds Atg8a group (Atg8a, 111701254 [MAP1LC], 111715769 [MAP1LC], 111715980 [MAP1LC]).
111710551 [USP30]/111716678 [USP30] inhibits Marf group.
Marf group binds 111695328 [SQSTM1] group.
BNIP3 binds Atg8a group.
Ras64B group (Ras64B, 111695254 [KRAS], 111699153 [KRAS], 111716516 [KRAS]) indirectly activates 111715767 [HIF1A].
111715767 [HIF1A] induces expression of BNIP3.
eIF2alpha activates 111703235 [ATF4].
111703235 [ATF4] induces expression of park.
bsk activates 111700297 [JUN] by phosphorylation.
111704170 [FKBP8]/111714570 [FKBP8] binds Atg8a group.
111706358 [SAM50]/111712026 [SAM50] binds Atg8a group.
Phb2 binds Atg8a group.
111701959 [MTX]/111708818 [MTX] binds Atg8a group.
Rabex-5 activates Rab5.
The complex of Mon1 + 111710795 [CCZ1] activates Rab7.
Fis1 activates 111702241 [TBC1D15].
111702241 [TBC1D15] activates Rab7.

## Genes
Pink1 (111714268): serine/threonine-protein kinase PINK1, mitochondrial [K05688; EC 2.7.11.1]
111709111: mitochondrial import receptor subunit TOM40 homolog 1-like [K11518]
111695211: mitochondrial import receptor subunit TOM20 homolog B [K17770]
111700738: mitochondrial import receptor subunit TOM70 [K17768]
111703877: mitochondrial import receptor subunit TOM70 [K17768]
park (111707271): E3 ubiquitin-protein ligase parkin [K04556; EC 2.3.2.31]
111711158: E3 ubiquitin-protein ligase SMURF2 [K04678; EC 2.3.2.26]
HUWE1 (111712579): E3 ubiquitin-protein ligase HUWE1 [K10592; EC 2.3.2.26]
111696424: E3 ubiquitin-protein ligase DIS1 [K04506; EC 2.3.2.27]
111697659: uncharacterized protein LOC111697659 [K04506; EC 2.3.2.27]
111698661: E3 ubiquitin-protein ligase Siah1 [K04506; EC 2.3.2.27]
111708981: E3 ubiquitin-protein ligase SINAT2 [K04506; EC 2.3.2.27]
111710435: E3 ubiquitin-protein ligase DIS1 isoform X1 [K04506; EC 2.3.2.27]
111714454: E3 ubiquitin-protein ligase SINAT5 isoform X1 [K04506; EC 2.3.2.27]
111715803: E3 ubiquitin-protein ligase Siah1 [K04506; EC 2.3.2.27]
111716679: E3 ubiquitin-protein ligase SIAH1B [K04506; EC 2.3.2.27]
111718434: E3 ubiquitin-protein ligase SIAH1 isoform X1 [K04506; EC 2.3.2.27]
ari-1 (111709361): E3 ubiquitin-protein ligase arih1 isoform X1 [K11968; EC 2.3.2.31]
Marf (111716950): transmembrane GTPase Marf [K06030; EC 3.6.5.-]
Miro (111697325): mitochondrial Rho GTPase-like [K07870; EC 3.6.5.-]
RpL40 (111699875): ubiquitin-60S ribosomal protein L40 [K02927]
111696474: ubiquitin-40S ribosomal protein S27a [K02977]
111716151: ubiquitin-40S ribosomal protein S27a [K02977]
111702151: ubiquitin [K04551]
111705924: polyubiquitin isoform X1 [K08770]
111695328: sequestosome-1 [K14381]
111696442: sequestosome-1 [K14381]
111702089: sequestosome-1 [K14381]
111714555: sequestosome-1 [K14381]
IKKepsilon (111704300): serine/threonine-protein kinase TBK1 [K05410; EC 2.7.11.10]
Atg8a (111699316): gamma-aminobutyric acid receptor-associated protein [K08341]
111701254: microtubule-associated proteins 1A/1B light chain 3A [K10435]
111715769: microtubule-associated proteins 1A/1B light chain 3A [K10435]
111715980: microtubule-associated proteins 1A/1B light chain 3A [K10435]
Atg6 (111704565): beclin-1-like protein [K08334]
111710551: ubiquitin carboxyl-terminal hydrolase 30 homolog [K11851; EC 3.4.19.12]
111716678: ubiquitin carboxyl-terminal hydrolase 30 homolog [K11851; EC 3.4.19.12]
111713886: bcl-2-like protein 1 isoform X1 [K04570]
111707010: serine/threonine-protein phosphatase PGAM5, mitochondrial [K15637; EC 3.1.3.16]
111709515: serine/threonine-protein phosphatase PGAM5, mitochondrial isoform X1 [K15637; EC 3.1.3.16]
CkIIalpha (111698953): casein kinase II subunit alpha [K03097; EC 2.7.11.1]
CkIIbeta (111698003): casein kinase II subunit beta [K03115]
111705215: tyrosine-protein kinase Src64B isoform X1 [K05704; EC 2.7.10.2]
111715535: tyrosine-protein kinase Src64B isoform X1 [K05704; EC 2.7.10.2]
BNIP3 (111710895): uncharacterized protein LOC111710895 [K15464]
111704170: uncharacterized protein LOC111704170 [K09574; EC 5.2.1.8]
111714570: peptidyl-prolyl cis-trans isomerase FKBP8 isoform X1 [K09574; EC 5.2.1.8]
111706358: sorting and assembly machinery component 50 homolog A-like [K07277]
111712026: sorting and assembly machinery component 50 homolog A [K07277]
Phb2 (111698014): LOW QUALITY PROTEIN: prohibitin-2-like [K17081]
111701959: metaxin-2 [K17776]
111708818: metaxin-3 [K17776]
eIF2alpha (111695410): LOW QUALITY PROTEIN: eukaryotic translation initiation factor 2 subunit 1-like [K03237]
111703235: cyclic AMP-dependent transcription factor ATF-4 [K04374]
bsk (111709931): stress-activated protein kinase JNK [K04440; EC 2.7.11.24]
111700297: transcription factor AP-1 [K04448]
111695254: ras-like protein [K07827]
111699153: GTPase HRas isoform X1 [K07827]
111716516: GTPase KRas isoform X1 [K07827]
Ras64B (111712683): ras-like protein 2 [K07830]
111715767: hypoxia-inducible factor 1-alpha [K08268]
Rabex-5 (111696688): rab5 GDP/GTP exchange factor isoform X1 [K20131]
Rab5 (111698217): ras-related protein Rab-5B isoform X1 [K07888]
Mon1 (111695075): vacuolar fusion protein MON1 homolog A [K20195]
111710795: vacuolar fusion protein CCZ1 homolog isoform X1 [K27045]
Rab7 (111695551): ras-related protein rab7 [K07897; EC 3.6.5.2]
111702241: TBC1 domain family member 15 [K20168]
Fis1 (111700264): mitochondrial fission 1 protein isoform X1 [K17969]
Atg9 (111714028): autophagy-related protein 9A [K17907]
Opa1 (111706698): dynamin-like 120 kDa protein, mitochondrial [K17079; EC 3.6.5.5]
TER94 (111715003): transitional endoplasmic reticulum ATPase isoform X1 [K13525]
